GDP-L-fucose biosynthesis via de novo pathway in Yoonia rosea

Class: Nucleotide-sugar biosynthesis. Proteins placed by automatic annotation (unreviewed entries).

Sub-pathway: GDP-L-fucose from GDP-alpha-D-mannose
Step 2 of 2: GDP-L-fucose synthase (EC 1.1.1.271). Genes: fcl (SAMN05421665_1291, A0A1R3WU87)
  GDP-beta-L-fucose + NADP(+) = GDP-4-dehydro-alpha-D-rhamnose + NADPH + H(+) [RHEA:18885]
